Organism: Glycomyces paridis. Proteins placed by automatic annotation (unreviewed entries).

Other members. Genes: pgsA (E9998_02905, A0A4S8PNF7), E9998_18900 (A0A4V4HNH6)

Pathway: phospholipid metabolism (lipid metabolism) in Glycomyces paridis.
